Pathway: Chloroalkane and chloroalkene degradation - Tepidanaerobacter acetatoxydans Re1
KEGG pathway tep00625
Organism: Tepidanaerobacter acetatoxydans Re1 (Prokaryotes > Bacteria > Clostridia > Tepidanaerobacter)
Projected from a reference pathway through KEGG orthologs, so not all of it need apply to this organism.
Class: Metabolism > Xenobiotics biodegradation and metabolism

Reactions
* Chloroacetaldehyde => Chloroacetic acid. Chloroacetaldehyde + NAD+ + H2O <=> Chloroacetic acid + NADH + H+ (R05286, EC 1.2.1.3). Catalysed by aldehyde dehydrogenase (NAD+): TepRe1_0132.
* trans-3-Chloroallyl aldehyde => trans-3-Chloroacrylic acid. trans-3-Chloroallyl aldehyde + H2O <=> trans-3-Chloroacrylic acid + 2 H+ (R05237, EC 1.2.1.3). Catalysed by aldehyde dehydrogenase (NAD+): TepRe1_0132.
* cis-3-Chloroallyl aldehyde => cis-3-Chloroacrylic acid. cis-3-Chloroallyl aldehyde + H2O <=> cis-3-Chloroacrylic acid + 2 H+ (R05238, EC 1.2.1.3). Catalysed by aldehyde dehydrogenase (NAD+): TepRe1_0132.

Compounds on the reference map, across all species
CO2; Acetyl-CoA; Glyoxylate; Formate; Formaldehyde; Acetaldehyde; Glycolate; Oxalate; 3-Oxopropanoate; CO; Ethylene glycol; Acetylene; Dichloromethane; Ethylene; Ethylene oxide; trans-1,3-Dichloropropene; cis-1,3-Dichloropropene; trans-3-Chloro-2-propene-1-ol; cis-3-Chloro-2-propene-1-ol; trans-3-Chloroallyl aldehyde; trans-3-Chloroacrylic acid; cis-3-Chloroacrylic acid; 1,2-Dichloroethane; 2-Chloroethanol; Chloroacetaldehyde; Chloroacetic acid; Tetrachloroethene; Trichloroethene; trans-1,2-Dichloroethene; cis-1,2-Dichloroethene; Vinyl chloride; Trichloroethanol; TCE epoxide; Dichloroacetate; Trichloroacetate; Chloral; cis-3-Chloroallyl aldehyde; 1,1,1-Trichloroethane; 1,1-Dichloroethane; Chloroethane; Chloroethylene oxide; 2-Hydroxyethyl-CoM; 2-Chloro-2-hydroxyethyl-CoM

Related pathways
* Pyruvate metabolism; Glyoxylate and dicarboxylate metabolism; Methane metabolism
